Anig_draft (panAsp-GEM): genome-scale metabolic model of Aspergillus niger

The model has 2320 reactions, 1818 metabolites and 1225 genes. Metabolites by compartment: cytoplasm 1001, extracellular 420, mitochondria 253, peroxisome 138, Golgi 3, vacuole 2, nucleus 1.
The model file names no subsystems; reactions are grouped by the subsystem or pathway that their identifiers have in BiGG, VMH, KEGG or MetaCyc, so a group may be only a fragment of its pathway.

Subsystems (reactions, genes):
- Reactions with no subsystem: 1493, 1066
- Transport: 441, 165
- Exchange and demand reactions: 385, 0
- Pentose phosphate pathway: 1, 1

Biomass reaction Artificial reaction: 61 ATP [cytoplasm] + 0.38 Cellwall (1 g dry cellwall) [cytoplasm] + 0.00244 Deoxyribonucleic acid [cytoplasm] + 61 Water [cytoplasm] + Artificial metabolite. The metabolites found in the biomass. Measured in grams [cytoplasm] + Artificial metabolite. A group of small molecules found in the biomass [cytoplasm] + 0.263 Protein [nucleus] + 0.01814 Ribonucleic acid [cytoplasm] => 61 ADP [cytoplasm] + 61 Orthophosphate [cytoplasm] + A. niger biomass [cytoplasm]